Fatty acid biosynthesis in Kryptolebias marmoratus

Class: Lipid metabolism. Proteins placed by automatic annotation (unreviewed entries).

Member: 3-hydroxyacyl-[acyl-carrier-protein] dehydratase (EC 4.2.1.59); 3-oxoacyl-[acyl-carrier-protein] reductase (EC 1.1.1.100); beta-ketoacyl-[acyl-carrier-protein] synthase I (EC 2.3.1.41); [acyl-carrier-protein] S-malonyltransferase (EC 2.3.1.39); enoyl-[acyl-carrier-protein] reductase (NADPH, Re-specific) (EC 1.3.1.39); enoyl-[acyl-carrier-protein] reductase (EC 1.3.1.104); [acyl-carrier-protein] S-acetyltransferase (EC 2.3.1.38); oleoyl-[acyl-carrier-protein] hydrolase (EC 3.1.2.14). Genes: ENSKMAG00000016322.1 (A0A3Q3BBM1)
  a (3R)-hydroxyacyl-[ACP] = a (2E)-enoyl-[ACP] + H2O [RHEA:13097]
  (3R)-hydroxydecanoyl-[ACP] = (2E)-decenoyl-[ACP] + H2O [RHEA:41860]
  a (3R)-hydroxyacyl-[ACP] + NADP(+) = a 3-oxoacyl-[ACP] + NADPH + H(+) [RHEA:17397]
  a fatty acyl-[ACP] + malonyl-[ACP] + H(+) = a 3-oxoacyl-[ACP] + holo-[ACP] + CO2 [RHEA:22836]
  holo-[ACP] + malonyl-CoA = malonyl-[ACP] + CoA [RHEA:41792]
  hexanoyl-[ACP] + malonyl-[ACP] + H(+) = 3-oxooctanoyl-[ACP] + holo-[ACP] + CO2 [RHEA:41836]
  decanoyl-[ACP] + malonyl-[ACP] + H(+) = 3-oxododecanoyl-[ACP] + holo-[ACP] + CO2 [RHEA:41868]
  dodecanoyl-[ACP] + malonyl-[ACP] + H(+) = 3-oxotetradecanoyl-[ACP] + holo-[ACP] + CO2 [RHEA:41884]
  octanoyl-[ACP] + malonyl-[ACP] + H(+) = 3-oxodecanoyl-[ACP] + holo-[ACP] + CO2 [RHEA:41852]
  tetradecanoyl-[ACP] + malonyl-[ACP] + H(+) = 3-oxohexadecanoyl-[ACP] + holo-[ACP] + CO2 [RHEA:41900]
  butanoyl-[ACP] + malonyl-[ACP] + H(+) = 3-oxohexanoyl-[ACP] + holo-[ACP] + CO2 [RHEA:41820]
  a 2,3-saturated acyl-[ACP] + NADP(+) = a (2E)-enoyl-[ACP] + NADPH + H(+) [RHEA:22564]
  (3R)-hydroxyhexadecanoyl-[ACP] = (2E)-hexadecenoyl-[ACP] + H2O [RHEA:41908]
  (3R)-hydroxybutanoyl-[ACP] = (2E)-butenoyl-[ACP] + H2O [RHEA:41808]
  3-oxohexanoyl-[ACP] + NADPH + H(+) = (3R)-hydroxyhexanoyl-[ACP] + NADP(+) [RHEA:41824]
  hexadecanoyl-[ACP] + malonyl-[ACP] + H(+) = 3-oxooctadecanoyl-[ACP] + holo-[ACP] + CO2 [RHEA:41916]
  3-oxooctanoyl-[ACP] + NADPH + H(+) = (3R)-hydroxyoctanoyl-[ACP] + NADP(+) [RHEA:41840]
  (3R)-hydroxytetradecanoyl-[ACP] = (2E)-tetradecenoyl-[ACP] + H2O [RHEA:41892]
  (3R)-hydroxyoctanoyl-[ACP] = (2E)-octenoyl-[ACP] + H2O [RHEA:41844]
  3-oxohexadecanoyl-[ACP] + NADPH + H(+) = (3R)-hydroxyhexadecanoyl-[ACP] + NADP(+) [RHEA:41904]
  (3R)-hydroxydodecanoyl-[ACP] = (2E)-dodecenoyl-[ACP] + H2O [RHEA:41876]
  3-oxobutanoyl-[ACP] + NADPH + H(+) = (3R)-hydroxybutanoyl-[ACP] + NADP(+) [RHEA:41804]
  (3R)-hydroxyhexanoyl-[ACP] = (2E)-hexenoyl-[ACP] + H2O [RHEA:41828]
  3-oxodecanoyl-[ACP] + NADPH + H(+) = (3R)-hydroxydecanoyl-[ACP] + NADP(+) [RHEA:41856]
  (2E)-butenoyl-[ACP] + NADPH + H(+) = butanoyl-[ACP] + NADP(+) [RHEA:41812]
  (2E)-hexenoyl-[ACP] + NADPH + H(+) = hexanoyl-[ACP] + NADP(+) [RHEA:41832]
  (2E)-hexadecenoyl-[ACP] + NADPH + H(+) = hexadecanoyl-[ACP] + NADP(+) [RHEA:41912]
  (2E)-tetradecenoyl-[ACP] + NADPH + H(+) = tetradecanoyl-[ACP] + NADP(+) [RHEA:41896]
  holo-[ACP] + acetyl-CoA = acetyl-[ACP] + CoA [RHEA:41788]
  3-oxododecanoyl-[ACP] + NADPH + H(+) = (3R)-hydroxydodecanoyl-[ACP] + NADP(+) [RHEA:41872]
  acetyl-[ACP] + malonyl-[ACP] + H(+) = 3-oxobutanoyl-[ACP] + holo-[ACP] + CO2 [RHEA:41800]
  3-oxotetradecanoyl-[ACP] + NADPH + H(+) = (3R)-hydroxytetradecanoyl-[ACP] + NADP(+) [RHEA:41888]
  (2E)-decenoyl-[ACP] + NADPH + H(+) = decanoyl-[ACP] + NADP(+) [RHEA:41864]
  (2E)-dodecenoyl-[ACP] + NADPH + H(+) = dodecanoyl-[ACP] + NADP(+) [RHEA:41880]
  (2E)-octadecenoyl-[ACP] + NADPH + H(+) = octadecanoyl-[ACP] + NADP(+) [RHEA:41928]
  3-oxooctadecanoyl-[ACP] + NADPH + H(+) = (3R)-hydroxyoctadecanoyl-[ACP] + NADP(+) [RHEA:41920]
  tetradecanoyl-[ACP] + H2O = tetradecanoate + holo-[ACP] + H(+) [RHEA:30123]
  hexadecanoyl-[ACP] + H2O = hexadecanoate + holo-[ACP] + H(+) [RHEA:41932]
  (2E)-octenoyl-[ACP] + NADPH + H(+) = octanoyl-[ACP] + NADP(+) [RHEA:41848]
  (3R)-hydroxyoctadecanoyl-[ACP] = (2E)-octadecenoyl-[ACP] + H2O [RHEA:41924]
Member: very-long-chain 3-oxoacyl-CoA synthase (EC 2.3.1.199). Genes: ELOVL1 (A0A3Q3AGG9), ELOVL7 (A0A3Q3ARX3), ELOVL4 (A0A3Q3BEM3)
  a very-long-chain acyl-CoA + malonyl-CoA + H(+) = a very-long-chain 3-oxoacyl-CoA + CO2 + CoA [RHEA:32727]
Member: very-long-chain 3-oxoacyl-CoA synthase (EC 2.3.1.199). Genes: ELOVL6 (A0A3Q3AB73)
  a very-long-chain acyl-CoA + malonyl-CoA + H(+) = a very-long-chain 3-oxoacyl-CoA + CO2 + CoA [RHEA:32727]
  hexadecanoyl-CoA + malonyl-CoA + H(+) = 3-oxooctadecanoyl-CoA + CO2 + CoA [RHEA:35315]
  (9Z,12Z,15Z)-octadecatrienoyl-CoA + malonyl-CoA + H(+) = (11Z,14Z,17Z)-3-oxoeicosatrienoyl-CoA + CO2 + CoA [RHEA:36523]
  (9Z,12Z)-octadecadienoyl-CoA + malonyl-CoA + H(+) = (11Z,14Z)-3-oxoicosa-11,14-dienoyl-CoA + CO2 + CoA [RHEA:36503]
  (9Z)-octadecenoyl-CoA + malonyl-CoA + H(+) = 3-oxo-(11Z)-eicosenoyl-CoA + CO2 + CoA [RHEA:36511]
  (9Z)-hexadecenoyl-CoA + malonyl-CoA + H(+) = 3-oxo-(11Z)-octadecenoyl-CoA + CO2 + CoA [RHEA:39675]
  dodecanoyl-CoA + malonyl-CoA + H(+) = 3-oxotetradecanoyl-CoA + CO2 + CoA [RHEA:60140]
  tetradecanoyl-CoA + malonyl-CoA + H(+) = 3-oxohexadecanoyl-CoA + CO2 + CoA [RHEA:39167]
Member: very-long-chain 3-oxoacyl-CoA synthase (EC 2.3.1.199). Genes: ELOVL6 (A0A3Q2ZZA3)
  a very-long-chain acyl-CoA + malonyl-CoA + H(+) = a very-long-chain 3-oxoacyl-CoA + CO2 + CoA [RHEA:32727]
  hexadecanoyl-CoA + malonyl-CoA + H(+) = 3-oxooctadecanoyl-CoA + CO2 + CoA [RHEA:35315]
  dodecanoyl-CoA + malonyl-CoA + H(+) = 3-oxotetradecanoyl-CoA + CO2 + CoA [RHEA:60140]
  tetradecanoyl-CoA + malonyl-CoA + H(+) = 3-oxohexadecanoyl-CoA + CO2 + CoA [RHEA:39167]
Member: [acyl-carrier-protein] S-malonyltransferase (EC 2.3.1.39). Genes: ENSKMAG00000010139.1 (A0A3Q3AAL1), ENSKMAG00000018293.1 (A0A3Q3B685), ENSKMAG00000018264.1 (A0A3Q3GM70)
  holo-[ACP] + malonyl-CoA = malonyl-[ACP] + CoA [RHEA:41792]
Member: very-long-chain (3R)-3-hydroxyacyl-CoA dehydratase (EC 4.2.1.134). Genes: ENSKMAG00000005415.1 (A0A3Q2ZTM0), ENSKMAG00000005697.1 (A0A3Q2ZUU3), ENSKMAG00000014041.1 (A0A3Q3AR13), ENSKMAG00000019204.1 (A0A3Q3B967), HACD3 (A0A3Q3GX11)
  a very-long-chain (3R)-3-hydroxyacyl-CoA = a very-long-chain (2E)-enoyl-CoA + H2O [RHEA:45812]
  (3R)-hydroxyhexadecanoyl-CoA = (2E)-hexadecenoyl-CoA + H2O [RHEA:39159]
